L-kynurenine degradation in Roseovarius pacificus

Class: Amino-acid degradation. Proteins placed by automatic annotation (unreviewed entries).

Sub-pathway: L-alanine and anthranilate from L-kynurenine
Step 1 of 1: kynureninase (EC 3.7.1.3). Genes: kynU (SAMN05444398_10596, A0A1M7D493)
  3-hydroxy-L-kynurenine + H2O = 3-hydroxyanthranilate + L-alanine + H(+) [RHEA:25143]
  L-kynurenine + H2O = anthranilate + L-alanine + H(+) [RHEA:16813]
